Organism: Homo sapiens
Evidence: text mining, prediction, high-throughput screens or automatic expansion of pathway diagrams; not curated as such by hand

Text-mined or predicted regulation:
1. Transcription factors without a cited paper, each regulates transcription of [this gene product]: CEBPA, CTCF, EGR1, FOS, STAT1, TFAP2C [PAZAR, DoRothEA confidence D]; CEBPB, REST [ENCODE-proximal]; E2F4 [ARACNe-GTEx, PAZAR, DoRothEA confidence D]; ETS1 [HOCOMOCO, PAZAR, DoRothEA confidence C]; IRF3 [ARACNe-GTEx, ReMap, DoRothEA confidence C]

Target: MATCAP1
Identifier: Q68EN5
Protein name: Microtubule-associated tyrosine carboxypeptidase 1